Organism: Histoplasma capsulatum G186AR. Proteins placed by automatic annotation (unreviewed entries).

Sub-pathway: chorismate from D-erythrose 4-phosphate and phosphoenolpyruvate
Step 1 of 7: 3-deoxy-7-phosphoheptulonate synthase (EC 2.5.1.54). Genes: HCBG_09209 (C0P1C9)
  D-erythrose 4-phosphate + phosphoenolpyruvate + H2O = 7-phospho-2-dehydro-3-deoxy-D-arabino-heptonate + phosphate [RHEA:14717]
Step 7 of 7: chorismate synthase (EC 4.2.3.5). Genes: HCBG_02395 (C0NGC3)
  5-O-(1-carboxyvinyl)-3-phosphoshikimate = chorismate + phosphate [RHEA:21020]

Pathway: chorismate biosynthesis (metabolic intermediate biosynthesis) in Histoplasma capsulatum G186AR.
